CDP-diacylglycerol biosynthesis in Mucilaginibacter frigoritolerans

Class: Phospholipid metabolism. Proteins placed by automatic annotation (unreviewed entries).

Sub-pathway: CDP-diacylglycerol from sn-glycerol 3-phosphate
Step 3 of 3: phosphatidate cytidylyltransferase (EC 2.7.7.41). Genes: JN11_01104 (A0A562UCM5)
  a 1,2-diacyl-sn-glycero-3-phosphate + CTP + H(+) = a CDP-1,2-diacyl-sn-glycerol + diphosphate [RHEA:16229]
